MapMan bin: Cytoskeleton organisation > microfilament network > actin polymerisation > SCAR/WAVE ARP2/3-activating complex > component PIROGI
Species: Beta vulgaris subsp. vulgaris
Database: MapMan bin assignment (MapMan store resource 534)
Identifier: 20.2.2.2.1
Parent bin: Cytoskeleton organisation > microfilament network > actin polymerisation > SCAR/WAVE ARP2/3-activating complex

Genes assigned to this bin (1):
- bv4_077110_ricr
